Pathway: mTOR signaling pathway - Neodiprion lecontei (redheaded pine sawfly)
KEGG pathway nlo04150
Organism: Neodiprion lecontei (redheaded pine sawfly) (Eukaryotes > Animals > Insects > Hymenoptera)
Projected from a reference pathway through KEGG orthologs, so not all of it need apply to this organism.
Class: Environmental Information Processing > Signal transduction

Interactions and regulation (reference wiring, genes placed by orthology)
  mio group (mio, Nup44A, Wdr24, Wdr59, Sec13) inhibits Iml1/Nprl2/Nprl3.
  Iml1/Nprl2/Nprl3 inhibits RagA-B.
  RagA-B binds RagC-D.
  mnd/gb binds CD98hc.
  AMP activates AMPKalpha.
  AMPKalpha activates the complex of gig + TBC1d7 by phosphorylation.
  AMPKalpha inhibits Tor by phosphorylation.
  The complex of gig + TBC1d7 inhibits Rheb.
  Rheb activates Tor.
  Tor binds Lst8, raptor and Tti1.
  Tor activates CLIP-190, Lpin and S6k by phosphorylation.
  Tor inhibits Atg1 by phosphorylation.
  S6k activates eIF4B and RpS6 by phosphorylation.
  The complex of Lkb1 + 107218867 [STRADA] + Mo25 activates AMPKalpha by phosphorylation.
  107226389 [SLC38A9] activates Lamtor1 group (Lamtor1, Lamtor2, Lamtor3, Lamtor4, Lamtor5).
  Lamtor1 group activates the complex of RagA-B + RagC-D.
  The complex of RagA-B + RagC-D activates Tor.
  Vha55 group (Vha55, Vha44, Vha36-1, Vha26, Vha14-1, Vha13, VhaSFD, 107219064 [ATPeV1A], 107223017 [ATPeV1A], 107220082 [ATPeV1D]) activates Lamtor1 group.
  Skp2 inhibits RagA-B by ubiquitination.
  wg group (wg, Wnt2, Wnt10, 107220942 [WNT4], 107224054 [WNT5], 107217012 [WNT6], 107227900 [WNT11]) activates the complex of fz/fz2/107220103 [FZD9_10] + arr.
  The complex of fz/fz2/107220103 [FZD9_10] + arr activates dsh.
  dsh inhibits 107218216 [GSK3B].
  107218216 [GSK3B] activates the complex of gig + TBC1d7 by phosphorylation.
  fz/fz2/107220103 [FZD9_10] binds arr.
  Pten inhibits Phosphatidylinositol-3,4,5-trisphosphate by phosphorylation.
  Phosphatidylinositol-3,4,5-trisphosphate activates Pdk1.
  Pdk1 activates Akt by phosphorylation.
  Akt inhibits the complex of gig + TBC1d7 by phosphorylation.
  Ilp3 activates InR-2/107223249 [INSR].
  InR-2/107223249 [INSR] activates drk.
  drk activates Sos.
  Sos activates Ras85D.
  Ras85D activates Raf.
  Raf activates Dsor1 by phosphorylation.
  Dsor1 activates rl by phosphorylation.
  rl activates S6kII by phosphorylation.
  rl inhibits the complex of gig + TBC1d7 by phosphorylation.
  S6kII inhibits the complex of gig + TBC1d7 by phosphorylation.
  Pi3K92E/Pi3K21B activates Phosphatidylinositol-3,4,5-trisphosphate.
  Pi3K92E/Pi3K21B activates Tor by phosphorylation.
  Tor activates Rho1 and Pkc53E by phosphorylation.

Genes
  mnd (107223964): large neutral amino acids transporter small subunit 1 [K13780]
  gb (107226694): Y+L amino acid transporter 2 [K13780]
  CD98hc (107220969): neutral and basic amino acid transport protein rBAT isoform X2 [K06519]
  107226389: sodium-coupled neutral amino acid transporter 9 [K14995]
  107219064: V-type proton ATPase catalytic subunit A [K02145; EC 7.1.2.2]
  107223017: V-type proton ATPase catalytic subunit A-like [K02145; EC 7.1.2.2]
  Vha55 (107220087): V-type proton ATPase subunit B [K02147]
  Vha44 (107217198): V-type proton ATPase subunit C isoform X1 [K02148]
  Vha36-1 (107216780): V-type proton ATPase subunit D [K02149]
  107220082: V-type proton ATPase subunit D [K02149]
  Vha26 (107220566): V-type proton ATPase subunit E [K02150]
  Vha14-1 (107226653): V-type proton ATPase subunit F 1 isoform X1 [K02151]
  Vha13 (107223857): V-type proton ATPase subunit G [K02152]
  VhaSFD (107220411): V-type proton ATPase subunit H isoform X1 [K02144]
  Lamtor1 (107218871): ragulator complex protein LAMTOR1 isoform X2 [K20397]
  Lamtor2 (107219538): ragulator complex protein LAMTOR2 [K20398]
  Lamtor3 (107225732): ragulator complex protein LAMTOR3-A [K04370]
  Lamtor4 (107224125): ragulator complex protein LAMTOR4 homolog [K20399]
  Lamtor5 (107227532): ragulator complex protein LAMTOR5 homolog [K16344]
  RagA-B (107217372): ras-related GTP-binding protein A [K16185]
  RagC-D (107223377): ras-related GTP-binding protein C [K16186]
  mio (107220260): GATOR complex protein MIOS [K20407]
  Nup44A (107218620): nucleoporin SEH1-A isoform X1 [K14299]
  Wdr24 (107220259): GATOR complex protein WDR24 [K20408]
  Wdr59 (107222341): GATOR complex protein WDR59 isoform X1 [K20409]
  Sec13 (107218280): protein SEC13 homolog [K14004]
  Iml1 (107226413): GATOR complex protein Iml1 isoform X2 [K20404]
  Nprl2 (107222167): GATOR complex protein NPRL2 isoform X1 [K20405]
  Nprl3 (107219966): GATOR complex protein NPRL3 isoform X1 [K20406]
  Skp2 (107225319): S-phase kinase-associated protein 2 isoform X1 [K03875]
  raptor (107222115): regulatory-associated protein of mTOR isoform X1 [K07204]
  Tor (107221757): serine/threonine-protein kinase mTOR [K07203; EC 2.7.11.1]
  Lst8 (107223816): target of rapamycin complex subunit lst8 isoform X1 [K08266]
  Tti1 (107222066): TELO2-interacting protein 1 homolog isoform X1 [K20403]
  CLIP-190 (107224759): restin homolog isoform X1 [K10421]
  Lpin (107219024): phosphatidate phosphatase LPIN2 isoform X3 [K15728; EC 3.1.3.4]
  Atg1 (107217137): serine/threonine-protein kinase unc-51 isoform X1 [K08269; EC 2.7.11.1]
  eIF4E4 (107224389): eukaryotic translation initiation factor 4E [K03259]
  eIF4EHP (107228161): eukaryotic translation initiation factor 4E type 2 [K03259]
  S6k (107228033): ribosomal protein S6 kinase beta-1 [K04688; EC 2.7.11.1]
  eIF4B (107226299): eukaryotic translation initiation factor 4B isoform X1 [K03258]
  RpS6 (107222988): 40S ribosomal protein S6 [K02991]
  107218867: STE20-related kinase adapter protein alpha [K08271]
  Lkb1 (107221780): serine/threonine-protein kinase STK11 isoform X1 [K07298; EC 2.7.11.1]
  Mo25 (107226201): protein Mo25 [K08272]
  AMPKalpha (107221689): 5'-AMP-activated protein kinase catalytic subunit alpha-2 isoform X1 [K07198; EC 2.7.11.31]
  gig (107223213): tuberin isoform X1 [K07207]
  TBC1d7 (107224204): TBC1 domain family member 7 [K20396]
  Rheb (107217053): GTP-binding protein Rheb homolog isoform X1 [K07208]
  wg (107217011): protein Wnt-1 isoform X1 [K03209]
  107220942: protein Wnt-4-like [K00408]
  107224054: protein Wnt-5b-like isoform X1 [K00444]
  107217012: protein Wnt-6-like isoform X1 [K00445]
  Wnt2 (107219719): protein Wnt-2 isoform X1 [K00572]
  Wnt10 (107217001): protein Wnt-10b [K01357]
  107227900: protein Wnt-11-like [K01384]
  fz (107217829): frizzled-2 [K02432]
  fz2 (107220232): frizzled-2 [K02375]
  107220103: frizzled-9 isoform X1 [K02842]
  arr (107222972): low-density lipoprotein receptor-related protein 6 isoform X1 [K03068]
  dsh (107217512): segment polarity protein dishevelled homolog DVL-3 isoform X2 [K02353]
  107218216: glycogen synthase kinase-3 beta isoform X1 [K03083; EC 2.7.11.26]
  Ilp3 (107218527): LIRP isoform X1 [K04526]
  InR-2 (107217407): insulin-like receptor [K04527; EC 2.7.10.1]
  107223249: insulin-like receptor isoform X1 [K04527; EC 2.7.10.1]
  drk (107222558): growth factor receptor-bound protein 2 isoform X1 [K04364]
  Sos (107223279): protein son of sevenless isoform X1 [K03099]
  Ras85D (107220227): ras-like protein 1 [K07827]
  Raf (107218042): raf homolog serine/threonine-protein kinase Raf [K04365; EC 2.7.11.1]
  Dsor1 (107221664): dual specificity mitogen-activated protein kinase kinase dSOR1 [K04368; EC 2.7.12.2]
  rl (107224762): mitogen-activated protein kinase 1 isoform X1 [K04371; EC 2.7.11.24]
  S6kII (107227524): ribosomal protein S6 kinase 2 beta isoform X1 [K04373; EC 2.7.11.1]
  Pi3K21B (107219243): phosphatidylinositol 3-kinase regulatory subunit alpha isoform X1 [K02649]
  Pi3K92E (107221715): phosphatidylinositol 4,5-bisphosphate 3-kinase catalytic subunit delta isoform [K00922; EC 2.7.1.153]
  Pten (107220402): phosphatidylinositol 3,4,5-trisphosphate 3-phosphatase and dual-specificity protein phosphatase PTEN isoform X1 [K01110; EC 3.1.3.16, 3.1.3.48, 3.1.3.67]
  Pdk1 (107223053): 3-phosphoinositide-dependent protein kinase 1 isoform X3 [K06276; EC 2.7.11.1]
  Akt (107220065): RAC serine/threonine-protein kinase [K04456; EC 2.7.11.1]
  Sin1 (107219871): target of rapamycin complex 2 subunit MAPKAP1 isoform X1 [K20410]
  Rho1 (107217624): ras-like GTP-binding protein Rho1 isoform X1 [K04513]
  Pkc53E (107224170): protein kinase C, brain isozyme isoform X1 [K02677; EC 2.7.11.13]
